One subsystem of AGORA2 Pediococcus acidilactici ERR2221294, a genome-scale metabolic model of Pediococcus acidilactici ERR2221294, version 2.01: 8 reactions and 12 genes.
Reactions are grouped by the subsystem they have in other AGORA2 strains.

1. galactose-6-phosphate isomerase, EC 5.3.1.26
   6-Phospho-D-galactose <-> D-Tagatose 6-phosphate  (cytoplasm)
   Genes: ERR2221294.contigs.RAST.CDS.190 or ERR2221294.contigs.RAST.CDS.189
   MetaNetX MNXR55526

2. b-galactosidase, EC 3.2.1.23
   Water + Lactose -> D-Galactose + D-glucose  (cytoplasm)
   Genes: ERR2221294.contigs.RAST.CDS.1862 or ERR2221294.contigs.RAST.CDS.1863
   MetaNetX MNXR93705

3. Galactokinase, EC 2.7.1.6
   ATP + D-Galactose -> ADP + D-galactopyranose 1-phosphate + proton  (cytoplasm)
   Genes: ERR2221294.contigs.RAST.CDS.208 or ERR2221294.contigs.RAST.CDS.1861
   MetaNetX MNXR32659

4. Galactose-1-Phosphate Uridylyltransferase, EC 2.7.7.10, 2.7.7.64
   D-galactopyranose 1-phosphate + proton + UTP <-> Diphosphate + UDP-D-galactose(2-)  (cytoplasm)
   Genes: ERR2221294.contigs.RAST.CDS.1859
   Rhea 14212; KEGG R00502; MetaNetX MNXR100014

5. UDPglucose 4-Epimerase, EC 5.1.3.2
   UDPglucose <-> UDP-D-galactose(2-)  (cytoplasm)
   Genes: ERR2221294.contigs.RAST.CDS.339 or ERR2221294.contigs.RAST.CDS.1860
   KEGG R00291; MetaNetX MNXR105057

6. UDPglucose-Hexose-1-Phosphate Uridylyltransferase, EC 2.7.7.12
   D-galactopyranose 1-phosphate + UDPglucose <-> D-Glucose 1-phosphate + UDP-D-galactose(2-)  (cytoplasm)
   KEGG R00955; MetaNetX MNXR105090

7. UTP-Glucose-1-Phosphate Uridylyltransferase, EC 2.7.7.9
   D-Glucose 1-phosphate + proton + UTP <-> Diphosphate + UDPglucose  (cytoplasm)
   Genes: ERR2221294.contigs.RAST.CDS.838
   MetaNetX MNXR69105

8. Tagatose-bisphosphate aldolase, EC 4.1.2.40
   D-Tagatose 1,6-biphosphate <-> Dihydroxyacetone phosphate + Glyceraldehyde 3-phosphate  (cytoplasm)
   Genes: ERR2221294.contigs.RAST.CDS.158 or ERR2221294.contigs.RAST.CDS.188
   MetaNetX MNXR51075

Subsystem: Galactose metabolism